Organism: Asparagus officinalis. Proteins placed by automatic annotation (unreviewed entries).

Sub-pathway: D-glyceraldehyde 3-phosphate and glycerone phosphate from D-glucose
Step 1 of 4: hexokinase (EC 2.7.1.1). Genes: A4U43_C03F7160 (A0A5P1F8S2)
  D-fructose + ATP = D-fructose 6-phosphate + ADP + H(+) [RHEA:16125]
Step 1 of 4: hexokinase (EC 2.7.1.1); glucokinase (EC 2.7.1.2). Genes: A4U43_UnF11720 (A0A1R3L584), A4U43_UnF8880 (A0A1R3L5U1), A4U43_C07F15700 (A0A5P1EFL2), A4U43_C05F850 (A0A5P1ENK9), A4U43_C05F26810 (A0A5P1EVF0), A4U43_C01F2940 (A0A5P1FR01), A4U43_C01F21500 (A0A5P1FR29)
  D-glucose + ATP = D-glucose 6-phosphate + ADP + H(+) [RHEA:17825]
  a D-hexose + ATP = a D-hexose 6-phosphate + ADP + H(+) [RHEA:22740]
  D-fructose + ATP = D-fructose 6-phosphate + ADP + H(+) [RHEA:16125]
Step 2 of 4: glucose-6-phosphate isomerase (EC 5.3.1.9). Genes: pgi (A4U43_C03F6830, A0A5P1F8I6), pgi (A4U43_C03F3620, A0A5P1FBH5)
  alpha-D-glucose 6-phosphate = beta-D-fructose 6-phosphate [RHEA:11816]
Step 3 of 4: diphosphate--fructose-6-phosphate 1-phosphotransferase (EC 2.7.1.90). Genes: PFP-ALPHA (A4U43_C05F15370, A0A5P1ESF6), A4U43_C03F30720 (A0A5P1FG26)
  beta-D-fructose 6-phosphate + diphosphate = beta-D-fructose 1,6-bisphosphate + phosphate + H(+) [RHEA:13613]
Step 3 of 4: 6-phosphofructokinase (EC 2.7.1.11). Genes: PFK (A4U43_C07F35250, A0A5P1EHJ4), PFK (A4U43_C05F26680, A0A5P1EVE1), PFK (A4U43_C01F3050, A0A5P1FQX3), PFK (A4U43_C01F21260, A0A5P1FTJ6)
  beta-D-fructose 6-phosphate + ATP = beta-D-fructose 1,6-bisphosphate + ADP + H(+) [RHEA:16109]
Step 4 of 4: fructose-bisphosphate aldolase (EC 4.1.2.13). Genes: A4U43_C10F17530 (A0A5P1E3R7), A4U43_C09F9930 (A0A5P1E6G8), A4U43_C06F6670 (A0A5P1EK22), A4U43_C04F5920 (A0A5P1F3I9), A4U43_C02F7310 (A0A5P1FGN3), A4U43_C01F35280 (A0A5P1FUV6), A4U43_C01F28330 (A0A5P1FWP9)
  beta-D-fructose 1,6-bisphosphate = D-glyceraldehyde 3-phosphate + dihydroxyacetone phosphate [RHEA:14729]

Sub-pathway: pyruvate from D-glyceraldehyde 3-phosphate
Step 3 of 5: phosphoglycerate mutase (2,3-diphosphoglycerate-dependent) (EC 5.4.2.11); phosphoglycerate mutase (2,3-diphosphoglycerate-independent) (EC 5.4.2.12). Genes: A4U43_C07F7680 (A0A5P1EAG4)
  (2R)-2-phosphoglycerate = (2R)-3-phosphoglycerate [RHEA:15901]
Step 5 of 5: pyruvate kinase (EC 2.7.1.40). Genes: A4U43_C10F10690 (A0A5P1E2D5), A4U43_C09F2710 (A0A5P1E4S8), A4U43_C07F8360 (A0A5P1EDD9), A4U43_C07F21470 (A0A5P1EGU1), A4U43_C05F13500 (A0A5P1ERD1), A4U43_C05F23000 (A0A5P1EY35), A4U43_C04F11310 (A0A5P1F2Q9), A4U43_C04F17330 (A0A5P1F3D0), A4U43_C03F5690 (A0A5P1F7N7), A4U43_C01F3200 (A0A5P1FLD3), A4U43_C02F8820 (A0A5P1FLT0), A4U43_C01F9470 (A0A5P1FRW5)
  pyruvate + ATP = phosphoenolpyruvate + ADP + H(+) [RHEA:18157]

Not placed at a step:
Other members. Genes: A4U43_UnF2040 (A0A1R3L7E6), A4U43_C07F21860 (A0A5P1EDW5), A4U43_C07F28340 (A0A5P1EFH8), A4U43_C07F28350 (A0A5P1EFI3), A4U43_C07F31340 (A0A5P1EG83), A4U43_C06F8790 (A0A5P1EKH5), A4U43_C05F10480 (A0A5P1EQR4), A4U43_C06F11890 (A0A5P1ERX8), A4U43_C05F21740 (A0A5P1ETL9), A4U43_C05F31170 (A0A5P1EVS6), A4U43_C05F31450 (A0A5P1EVV7), A4U43_C04F2700 (A0A5P1EY92), A4U43_C02F440 (A0A5P1FHF1), A4U43_C01F1920 (A0A5P1FLA3), A4U43_C01F21050 (A0A5P1FQZ6)

Pathway: glycolysis (carbohydrate degradation) in Asparagus officinalis.
